Pyruvate fermentation in Mitsuokella multacida DSM 20544

Class: Fermentation. Proteins placed by automatic annotation (unreviewed entries).

Sub-pathway: formate from pyruvate
Step 1 of 1: formate C-acetyltransferase (EC 2.3.1.54). Genes: pflB (MITSMUL_03392, C9KIZ1)
  formate + acetyl-CoA = pyruvate + CoA [RHEA:11844]
